Pathway: Nucleotide excision repair - Mesorhizobium maamorense
KEGG pathway meor03420
Organism: Mesorhizobium maamorense (Prokaryotes > Bacteria > Alphaproteobacteria > Mesorhizobium)
Projected from a reference pathway through KEGG orthologs, so not all of it need apply to this organism.
Only part of this genome's gene assignments is listed here.
Class: Genetic Information Processing > Replication and repair

Nucleotide excision repair (NER) is a mechanism to recognize and repair bulky DNA damage caused by compounds, environmental carcinogens, and exposure to UV-light. In humans hereditary defects in the NER pathway are linked to at least three diseases: xeroderma pigmentosum (XP), Cockayne syndrome (CS), and trichothiodystrophy (TTD). The repair of damaged DNA involves at least 30 polypeptides within two different sub-pathways of NER known as transcription-coupled repair (TCR-NER) and global genome repair (GGR-NER). TCR refers to the expedited repair of lesions located in the actively transcribed strand of genes by RNA polymerase II (RNAP II). In GGR-NER the first step of damage recognition involves XPC-hHR23B complex together with XPE complex (in prokaryotes, uvrAB complex). The following steps of GGR-NER and TCR-NER are similar.

Genes
* ligA (ACIU1A_14495): DNA ligase (NAD+) [K01972; EC 6.5.1.2]
* uvrB (ACIU1A_21180): excinuclease ABC subunit B [K03702]
